EMBL GEMs Lactobacillus apinorum Fhon13: Folate Metabolism
Organism: Lactobacillus apinorum Fhon13
10 reactions and 6 genes.
The model file names no subsystems; reactions are grouped by the subsystem or pathway that their identifiers have in BiGG, VMH, KEGG or MetaCyc, so a group may be only a fragment of its pathway.

1. Dihydrofolate reductase (DHFOR2)
   7,8-Dihydrofolate + NADP+ <-> NADPH + Folate  (cytosol)
   Genes: WP_053950082.1

2. Formate-tetrahydrofolate ligase (FTHFLi), EC 6.3.4.3
   ATP + Formate + 5,6,7,8-Tetrahydrofolate -> 10-Formyltetrahydrofolate + ADP + Phosphate  (cytosol)
   Genes: WP_053949997.1 or WP_053950047.1

3. Methenyltetrahydrofolate cyclohydrolase (MTHFC), EC 3.5.4.9
   H2O + 5,10-Methenyltetrahydrofolate <-> 10-Formyltetrahydrofolate + H+  (cytosol)
   Genes: WP_053949997.1 or WP_053950047.1

4. Glycolaldehyde dehydrogenase (GCALDD), EC 1.2.1.21
   Glycolaldehyde + H2O + NAD+ -> Glycolate + 2 H+ + NADH  (cytosol)

5. Methylenetetrahydrofolate dehydrogenase (NADP) (MTHFD), EC 1.5.1.5
   5,10-Methylenetetrahydrofolate + NADP+ <-> 5,10-Methenyltetrahydrofolate + NADPH  (cytosol)
   Genes: WP_053950047.1

6. Tetrahydrofolate aminomethyltransferase (THFAT), EC 2.1.2.10
   H2O + 5,10-Methenyltetrahydrofolate -> 5-Formyltetrahydrofolate + H+  (cytosol)
   Genes: WP_053949823.1

7. Aminomethyltransferase (FOMETRi), EC 2.1.2.10
   5-Formyltetrahydrofolate + H+ -> H2O + 5,10-Methenyltetrahydrofolate  (cytosol)
   Genes: WP_083437157.1

8. 5 formethyltetrahydrofolate cyclo ligase (FTHFCL), EC 6.3.3.2
   5-Formyltetrahydrofolate + ATP -> ADP + 5,10-Methenyltetrahydrofolate + Phosphate  (cytosol)
   Genes: WP_083437157.1

9. Methylenetetrahydrofolate dehydrogenase  NAD (MTHFD2i), EC 1.5.1.15
   5,10-Methylenetetrahydrofolate + NAD+ -> 5,10-Methenyltetrahydrofolate + NADH  (cytosol)
   Genes: WP_053950047.1

10. 5 10 methylenetetrahydrofolatereductase  NADPH (MTHFR3), EC 1.5.1.20
   2 H+ + 5,10-Methylenetetrahydrofolate + NADPH -> 5-Methyltetrahydrofolate + NADP+  (cytosol)
   Genes: WP_053950469.1